Organism: Mus musculus (translated from human by orthology)
Evidence: text mining, prediction, high-throughput screens or automatic expansion of pathway diagrams; not curated as such by hand

Text-mined or predicted regulation:
- Transcription factors without a cited paper, each regulates transcription of [this gene product]: Cebpa, Ctcf, E2f4, Egr1, Ets1, Foxa1, Foxp1, Gata3, Hnf4a, Runx1, Stat1, Tfap2c [PAZAR, DoRothEA confidence D]; E2f1 [ENCODE-proximal, PAZAR, DoRothEA confidence D]; Hmgn3 [ReMap, DoRothEA confidence D]; Max, Myc [ENCODE-proximal]

Target: Gabpb1
Identifier: Q00420
Protein name: GA-binding protein subunit beta-1